5-aminoimidazole ribonucleotide biosynthesis II

Organism: Zea mays Oh7B
Source: MaizeGDB_E2P2_Oh7B E2P2 pathway table (computationally predicted pathway/genome database)

Identifier: PWY-6122
Pathway class: 5-Aminoimidazole Ribonucleotide Biosynthesis
Evidence in the reference record: experimental

Steps:
1. 5-phospho-α-D-ribose 1-diphosphate + L-glutamine + H2O => 5-phospho-β-D-ribosylamine + diphosphate + L-glutamate (EC 2.4.2.14; PRPPAMIDOTRANS-RXN)
   enzyme: amidophosphoribosyltransferase, encoded by Zm00038ab113920, Zm00038ab113930, Zm00038ab148970, Zm00038ab217540, Zm00038ab285570, Zm00038ab295980, Zm00038ab356860
2. 5-phospho-β-D-ribosylamine + ATP + glycine => H+ + ADP + phosphate + N1-(5-phospho-β-D-ribosyl)glycinamide (EC 6.3.4.13; GLYRIBONUCSYN-RXN)
   enzyme: phosphoribosylamine--glycine ligase, encoded by Zm00038ab301020, Zm00038ab350480
3. N1-(5-phospho-β-D-ribosyl)glycinamide + formate + ATP => H+ + N2-formyl-N1-(5-phospho-β-D-ribosyl)glycinamide + ADP + phosphate (EC 6.3.1.21; GARTRANSFORMYL2-RXN)
   no enzyme is linked to this step in the database
4. ATP + N2-formyl-N1-(5-phospho-β-D-ribosyl)glycinamide + L-glutamine + H2O => H+ + L-glutamate + ADP + phosphate + 2-(formamido)-N1-(5-phospho-β-D-ribosyl)acetamidine (EC 6.3.5.3; FGAMSYN-RXN)
   enzyme: phosphoribosylformylglycinamidine synthase, encoded by Zm00038ab056830, Zm00038ab069560
5. ATP + 2-(formamido)-N1-(5-phospho-β-D-ribosyl)acetamidine => H+ + ADP + phosphate + 5-amino-1-(5-phospho-β-D-ribosyl)imidazole (EC 6.3.3.1; AIRS-RXN)
   enzyme: phosphoribosylformylglycinamidine cyclo-ligase, encoded by Zm00038ab203380, Zm00038ab290760, Zm00038ab358300

Genes (14): Zm00038ab113920, Zm00038ab113930, Zm00038ab148970, Zm00038ab217540, Zm00038ab285570, Zm00038ab295980, Zm00038ab356860, Zm00038ab301020, Zm00038ab350480, Zm00038ab056830, Zm00038ab069560, Zm00038ab203380, Zm00038ab290760, Zm00038ab358300
